KBase model GCF_000018305.1: Porphyrin and chlorophyll metabolism
Organism: Caldivirga maquilingensis IC-167
26 reactions and 14 genes.
The model file names no subsystems; reactions are grouped by the subsystem or pathway that their identifiers have in BiGG, VMH, KEGG or MetaCyc, so a group may be only a fragment of its pathway.

- ATP + H+ + Cob(I)yrinate diamide ⇌ Triphosphate + Adenosyl cobyrinate diamide in the cytosol. ATP:cob(I)yrinic acid-a,c-diamide Cobeta-adenosyltransferase (EC 2.5.1.17), encoded by CMAQ_RS09645.
- ATP + H+ + Cobinamide ⇌ Triphosphate + Adenosyl cobinamide in the cytosol. ATP:cobinamide Cobeta-adenosyltransferase (EC 2.5.1.17), encoded by CMAQ_RS09645.
- 1-Aminopropan-2-ol + Adenosylcobyric acid ⇌ H2O + Adenosyl cobinamide in the cytosol. adenosylcobinamide amidohydrolase (EC 3.5.1.90), encoded by CMAQ_RS07030.
- ATP + 1-Aminopropan-2-ol + Adenosylcobyric acid ⇌ ADP + Phosphate + H+ + Adenosyl cobinamide in the cytosol. adenosylcobyric acid:(R)-1-aminopropan-2-ol ligase (ADP-forming) (EC 6.3.1.10), encoded by CMAQ_RS03670.
- ATP + Adenosyl cobinamide → ADP + H+ + Adenosyl cobinamide phosphate in the cytosol. Adenosyl cobinamide kinase (EC 2.7.1.156), no gene assigned.
- ATP + (R)-1-Aminopropan-2-yl phosphate + Adenosylcobyric acid ⇌ ADP + Phosphate + H+ + Adenosyl cobinamide phosphate in the cytosol. adenosylcobyric acid:(R)-1-aminopropan-2-yl phosphate ligase (EC 6.3.1.10), encoded by CMAQ_RS03670.
- GTP + Adenosyl cobinamide phosphate → PPi + H+ + Adenosylcobinamide-GDP in the cytosol. Adenosyl cobinamide phosphate guanyltransferase (EC 2.7.7.62), no gene assigned.
- alpha-Ribazole + Adenosylcobinamide-GDP ⇌ H+ + GMP + Calomide in the cytosol. Adenosylcobalamin 5'-phosphate synthase (EC 2.7.8.26), encoded by CMAQ_RS02615.
- 4 H2O + 4 ATP + 4 L-Glutamine + Adenosyl cobyrinate diamide ⇌ 4 ADP + 4 Phosphate + 4 L-Glutamate + 4 H+ + Adenosylcobyric acid in the cytosol. adenosylcobyric acid synthase (glutamine-hydrolysing) (EC 6.3.5.10), encoded by CMAQ_RS01285.
- ATP + L-Glutamate + tRNA-Glu → PPi + AMP + H+ + L-Glutamyl-tRNA-Glu in the cytosol. L-Glutamate:tRNA(Glu) ligase (AMP-forming) (EC 6.1.1.17, 6.1.1.24), encoded by CMAQ_RS07890.
- NADPH + H+ + L-Glutamyl-tRNA-Glu ⇌ NADP + L-Glutamate1-semialdehyde + tRNA-Glu in the cytosol. L-glutamate-semialdehyde: NADP+ oxidoreductase(L-glutamyl-tRNA(Glu)-forming) (EC 1.2.1.70), encoded by CMAQ_RS08900.
- 5-Aminolevulinate ⇌ L-Glutamate1-semialdehyde in the cytosol. (S)-4-Amino-5-oxopentanoate 4,5-aminomutase (EC 5.4.3.8), encoded by CMAQ_RS01465 and hemL [CMAQ_RS07270].
- 2 5-Aminolevulinate → 2 H2O + H+ + Porphobilinogen in the cytosol. 5-aminolevulinate hydro-lyase (adding 5-aminolevulinate and cyclizing; porphobilinogen-forming) (EC 4.2.1.24), encoded by hemB [CMAQ_RS08950].
- H2O + 4 Porphobilinogen → 4 NH3 + Hydroxymethylbilane in the cytosol. porphobilinogen:(4-[2-carboxyethyl]-3-[carboxymethyl]pyrrol-2-yl)methyltransferase (hydrolysing) (EC 2.5.1.61, 4.3.1.8), encoded by hemC [CMAQ_RS05740].
- Hydroxymethylbilane ⇌ H2O + UroporphyrinogenIII in the cytosol. Hydroxymethylbilane hydro-lyase(cyclizing) (EC 4.2.1.75), encoded by CMAQ_RS09785.
- 4 H+ + UroporphyrinogenIII → 4 CO2 + CoproporphyrinogenIII in the cytosol. Uroporphyrinogen-III carboxy-lyase (EC 4.1.1.37), no gene assigned.
- O2 + 2 H+ + CoproporphyrinogenIII → 2 H2O + 2 CO2 + ProtoporphyrinogenIX in the cytosol. Coproporphyrinogen:oxygen oxidoreductase(decarboxylating) (EC 1.3.3.3), no gene assigned.
- 3 O2 + 2 ProtoporphyrinogenIX → 6 H2O + 2 Protoporphyrin in the cytosol. Protoporphyrinogen-IX:oxygen oxidoreductase (EC 1.3.3.4), no gene assigned.
- Protoporphyrin + Fe2+ → Heme + 2 H+ in the cytosol. protoheme ferro-lyase (protoporphyrin-forming) (EC 4.99.1.1), no gene assigned.
- H2O + Heme + Farnesyldiphosphate ⇌ PPi + H+ + hemeO in the cytosol. protoheme IX farnesyltransferase (EC 2.5.1.-), encoded by cyoE [CMAQ_RS02650].
- H+ + L-Threonine phosphate → CO2 + (R)-1-Aminopropan-2-yl phosphate in the cytosol. L-threonine-O-3-phosphate carboxy-lyase (EC 4.1.1.81), encoded by CMAQ_RS02610.
- 2 H2O + 4 fe3 → O2 + 4 H+ + 4 Fe2+ in the cytosol. Fe(II):oxygen oxidoreductase (EC 1.16.3.1), no gene assigned.
- Sirohydrochlorin + Fe2+ → 2 H+ + Siroheme in the cytosol. S-Adenosyl-L-methionine:uroporphyrin-III C-methyltransferase (EC 4.99.1.4), no gene assigned.
- NAD + Precorrin 2 → NADH + 2 H+ + Sirohydrochlorin in the cytosol. S-Adenosyl-L-methionine:uroporphyrin-III C-methyltransferase (EC 1.3.1.76), no gene assigned.
- Nicotinate ribonucleotide + Dimethylbenzimidazole → H+ + Niacin + alpha-Ribazole 5'-phosphate in the cytosol. Nicotinate-nucleotide:dimethylbenzimidazole phospho-D-ribosyltransferase (EC 2.4.2.21), no gene assigned.
- H2O + alpha-Ribazole 5'-phosphate → Phosphate + alpha-Ribazole in the cytosol. alpha-ribazole 5-phosphate phosphatase (EC 3.1.3.73), no gene assigned.